Chagas disease - Muntiacus reevesi (Reeves' muntjac)
KEGG pathway mree05142
Organism: Muntiacus reevesi (Reeves' muntjac) (Eukaryotes > Animals > Mammals > Artiodactyla)
Derived from the reference map by orthology, which does not show that the pathway is active here.
Class: Human Diseases > Infectious disease: parasitic

## Interactions and regulation (reference wiring, genes placed by orthology)
  Key: -> activation, -| inhibition, => induced expression, =| repressed expression, --- binding, -+- dissociation, ..> indirect effect, -/- lost interaction, ... state change.
  TLR4 -> TICAM1 (indirect effect)
  TICAM1 => 136148258 [IFNB] group (136148258 [IFNB], 136148388 [IFNB], 136148420 [IFNB], 136148421 [IFNB], 136148422 [IFNB], 136148695 [IFNB], 136148700 [IFNB]); CCL5; 136149255 [CCL2] (indirect effect)
  IFNG -> IFNGR1/IFNGR2
  IFNGR1/IFNGR2 -> NOS2 (indirect effect)
  TNF -> TNFRSF1A
  TNFRSF1A -> NOS2 (indirect effect)
  the complex of TLR6 + TLR2 -> MYD88
  MYD88 -> IRAK1/IRAK4
  MYD88 -> NOS2 (indirect effect)
  IRAK1/IRAK4 -> TRAF6
  TRAF6 -> MAP2K4; IKBKG/CHUK/IKBKB (indirect effect)
  TRAF6 -> MAPK1/MAPK3; MAPK13 group (MAPK13, MAPK14, MAPK11, MAPK12) (phosphorylation, indirect effect)
  MAP2K4 -> MAPK10/MAPK9/MAPK8 (phosphorylation)
  MAPK10/MAPK9/MAPK8 -> FOS/JUN (phosphorylation)
  FOS/JUN => 136148258 [IFNB] group; CCL5; 136149255 [CCL2]; TNF; IL12A/IL12B; IL6; CXCL8
  MAPK13 group -> FOS/JUN
  MAPK13 group -> PPP2R1A group (PPP2R1A, PPP2R1B, PPP2R2C, PPP2R2B, PPP2R2A, PPP2CA, PPP2CB) (indirect effect)
  PPP2R1A group -| IRAK1/IRAK4 (dephosphorylation)
  MAPK1/MAPK3 -> FOS/JUN
  IKBKG/CHUK/IKBKB phosphorylates NFKBIA
  NFKBIA -+- NFKB1/RELA
  NFKB1/RELA -> PPP2R1A group
  NFKB1/RELA => IL1B
  TLR9 -> MYD88
  CALR -| C1QA/C1QB/C1QC
  IL10 -| NOS2 (indirect effect)
  TGFB1/TGFB2/TGFB3 -| NOS2 (indirect effect)
  136148910 [ACE]/136150106 [ACE] -| KNG1
  KNG1 -> BDKRB2
  BDKRB2 -> GNA11/GNA14/136148660 [GNAQ]
  GNA11/GNA14/136148660 [GNAQ] -> PLCB1 group (PLCB1, PLCB4, PLCB3, PLCB2) (indirect effect)
  GNAI3 group (GNAI3, GNAI2, GNAI1, GNAO1) -> PLCB1 group (indirect effect)
  GNAS/GNAL/136159457 [GNAS] -> ADCY1 (indirect effect)
  PIK3R1 group (PIK3R1, PIK3R3, PIK3R2, PIK3CD, PIK3CB, PIK3CA) -> AKT1/AKT2/AKT3 via Phosphatidylinositol-3,4,5-trisphosphate
  FASLG -> FAS
  FAS -> FADD
  FADD -> CASP8
  FADD --- CFLAR
  CFLAR -| CASP8
  TNFRSF1A -> FADD (indirect effect)
  the complex of TGFBR1 + TGFBR2 -> SMAD2 (phosphorylation)
  SMAD2 => SERPINE1
  FAS -> CASP8 (indirect effect)
  CASP8 -> NFKBIA (indirect effect)
  NFKB1/RELA => IL2
  CD3D group (CD3D, CD3E, CD3G, CD247) -> CASP8 (indirect effect)

## Genes
  PIK3CD (136168397): phosphatidylinositol-4,5-bisphosphate 3-kinase catalytic subunit alpha/beta/delta [K00922; EC 2.7.1.153]
  PIK3CB (136173277): phosphatidylinositol-4,5-bisphosphate 3-kinase catalytic subunit alpha/beta/delta [K00922; EC 2.7.1.153]
  PIK3CA (136173768): phosphatidylinositol-4,5-bisphosphate 3-kinase catalytic subunit alpha/beta/delta [K00922; EC 2.7.1.153]
  136148910: angiotensin-converting enzyme isoform X1 [K01283; EC 3.4.15.1]
  136150106: angiotensin-converting enzyme-like protein Ace3 [K01283; EC 3.4.15.1]
  FADD (136169833): FAS-associated death domain protein [K02373]
  NFKB1 (136148014): nuclear factor NF-kappa-B p105 subunit [K02580]
  PIK3R1 (136146704): phosphoinositide-3-kinase regulatory subunit alpha/beta/delta [K02649]
  PIK3R3 (136152603): phosphoinositide-3-kinase regulatory subunit alpha/beta/delta [K02649]
  PIK3R2 (136155561): phosphoinositide-3-kinase regulatory subunit alpha/beta/delta [K02649]
  TNF (136151437): tumor necrosis factor superfamily, member 2 [K03156]
  TNFRSF1A (136173123): tumor necrosis factor receptor superfamily member 1A [K03158]
  TRAF6 (136174235): TNF receptor-associated factor 6 [K03175; EC 2.3.2.27]
  PPP2R1A (136161654): serine/threonine-protein phosphatase 2A regulatory subunit A [K03456]
  PPP2R1B (136174270): serine/threonine-protein phosphatase 2A regulatory subunit A [K03456]
  KNG1 (136173739): (RefSeq) kininogen-1 isoform X1 [K03898]
  BDKRB2 (136146908): bradykinin receptor B2 [K03916]
  SERPINE1 (136160793): (RefSeq) plasminogen activator inhibitor 1 [K03982]
  C1QA (136163077): complement C1q subcomponent subunit A [K03986]
  C1QB (136163079): complement C1q subcomponent subunit B [K03987]
  C1QC (136164688): complement C1q subcomponent subunit C [K03988]
  C3 (136155799): (RefSeq) complement C3 [K03990]
  PPP2R2C (136152820): serine/threonine-protein phosphatase 2A regulatory subunit B [K04354]
  PPP2R2B (136168333): serine/threonine-protein phosphatase 2A regulatory subunit B [K04354]
  PPP2R2A (136176282): serine/threonine-protein phosphatase 2A regulatory subunit B [K04354]
  MAPK1 (136145840): (RefSeq) mitogen-activated protein kinase 1 isoform X1 [K04371; EC 2.7.11.24]
  MAPK3 (136160648): (RefSeq) mitogen-activated protein kinase 3 [K04371; EC 2.7.11.24]
  FOS (136172015): proto-oncogene protein c-fos [K04379]
  PPP2CA (136156117): (RefSeq) serine/threonine-protein phosphatase 2A catalytic subunit alpha isoform [K04382; EC 3.1.3.16]
  PPP2CB (136176603): (RefSeq) serine/threonine-protein phosphatase 2A catalytic subunit beta isoform [K04382; EC 3.1.3.16]
  TGFBR2 (136166538): TGF-beta receptor type-2 [K04388; EC 2.7.11.30]
  FASLG (136169029): (RefSeq) tumor necrosis factor ligand superfamily member 6 [K04389]
  FAS (136159960): tumor necrosis factor receptor superfamily member 6 [K04390]
  CASP8 (136164999): caspase 8 [K04398; EC 3.4.22.61]
  MAP2K4 (136148887): mitogen-activated protein kinase kinase 4 [K04430; EC 2.7.12.2]
  MAPK10 (136152807): mitogen-activated protein kinase 8/9/10 (c-Jun N-terminal kinase) [K04440; EC 2.7.11.24]
  MAPK9 (136155485): mitogen-activated protein kinase 8/9/10 (c-Jun N-terminal kinase) [K04440; EC 2.7.11.24]
  MAPK8 (136159918): mitogen-activated protein kinase 8/9/10 (c-Jun N-terminal kinase) [K04440; EC 2.7.11.24]
  MAPK13 (136151288): p38 MAP kinase [K04441; EC 2.7.11.24]
  MAPK14 (136151773): p38 MAP kinase [K04441; EC 2.7.11.24]
  MAPK11 (136160594): p38 MAP kinase [K04441; EC 2.7.11.24]
  MAPK12 (136175484): p38 MAP kinase [K04441; EC 2.7.11.24]
  JUN (136151139): transcription factor AP-1 [K04448]
  AKT1 (136147120): RAC serine/threonine-protein kinase [K04456; EC 2.7.11.1]
  AKT2 (136161334): RAC serine/threonine-protein kinase [K04456; EC 2.7.11.1]
  AKT3 (136168320): RAC serine/threonine-protein kinase [K04456; EC 2.7.11.1]
  CHUK (136160045): inhibitor of nuclear factor kappa-B kinase subunit alpha [K04467; EC 2.7.11.10]
  SMAD2 (136166452): mothers against decapentaplegic homolog 2 [K04500]
  IL1B (136162876): interleukin 1 beta [K04519]
  GNAO1 (136160996): (RefSeq) guanine nucleotide-binding protein G(o) subunit alpha isoform X1 [K04534]
  GNAI3 (136147969): (RefSeq) guanine nucleotide-binding protein G(i) subunit alpha-3 [K04630]
  GNAI2 (136166807): (RefSeq) guanine nucleotide-binding protein G(i) subunit alpha-2 [K04630]
  GNAI1 (136171075): (RefSeq) guanine nucleotide-binding protein G(i) subunit alpha-1 [K04630]
  GNAS (136159455): (RefSeq) guanine nucleotide-binding protein G(s) subunit alpha isoforms XLas isoform X1 [K04632]
  136159457: neuroendocrine secretory protein 55 [K04632]
  GNAL (136166418): guanine nucleotide-binding protein G(olf) subunit alpha [K04633]
  136148660: guanine nucleotide-binding protein G(q) subunit alpha [K04634]
  GNA11 (136155883): (RefSeq) guanine nucleotide-binding protein subunit alpha-11 [K04635]
  GNA14 (136148661): guanine nucleotide-binding protein subunit alpha-14 isoform X1 [K04636]
  TGFBR1 (136148701): TGF-beta receptor type-1 [K04674; EC 2.7.11.30]
  IFNG (136166154): interferon gamma [K04687]
  CFLAR (136165000): CASP8 and FADD-like apoptosis regulator [K04724]
  MYD88 (136167733): myeloid differentiation primary response protein MyD88 [K04729]
  IRAK1 (136153383): interleukin-1 receptor-associated kinase 1 [K04730; EC 2.7.11.1]
  IRAK4 (136167200): interleukin-1 receptor-associated kinase 4 [K04733; EC 2.7.11.1]
  NFKBIA (136147363): NF-kappa-B inhibitor alpha [K04734]
  RELA (136169741): transcription factor p65 [K04735]
  IFNGR1 (136165211): interferon gamma receptor 1 [K05132]
  IFNGR2 (136152375): interferon gamma receptor 2 [K05133]
  IL6 (136171080): interleukin 6 [K05405]
  IL12A (136173428): interleukin 12A [K05406]
  136148258: interferon beta-2-like [K05415]
  136148388: interferon beta-2 [K05415]
  136148420: interferon beta-2-like [K05415]
  136148421: interferon beta-2-like [K05415]
  136148422: interferon beta-2-like [K05415]
  136148695: interferon beta-2-like [K05415]
  136148700: interferon beta-2-like [K05415]
  IL12B (136168636): interleukin 12B [K05425]
  IL2 (136145870): interleukin 2 [K05429]
  IL10 (136168954): interleukin 10 [K05443]
  TICAM1 (136155836): toll-like receptor adapter molecule 1 [K05842]
  PLCB1 (136159066): phosphatidylinositol phospholipase C, beta [K05858; EC 3.1.4.11]
  PLCB4 (136159067): phosphatidylinositol phospholipase C, beta [K05858; EC 3.1.4.11]
  PLCB3 (136169686): phosphatidylinositol phospholipase C, beta [K05858; EC 3.1.4.11]
  PLCB2 (136171707): phosphatidylinositol phospholipase C, beta [K05858; EC 3.1.4.11]
  CD3D (136174768): T-cell surface glycoprotein CD3 delta chain [K06450]
  CD3E (136174709): T-cell surface glycoprotein CD3 epsilon chain [K06451]
  CD3G (136174592): T-cell surface glycoprotein CD3 gamma chain [K06452]
  CD247 (136176065): (RefSeq) T-cell surface glycoprotein CD3 zeta chain [K06453]
  IKBKB (136176458): inhibitor of nuclear factor kappa-B kinase subunit beta [K07209; EC 2.7.11.10]
  IKBKG (136154009): inhibitor of nuclear factor kappa-B kinase subunit gamma [K07210]
  ADCY1 (136170758): adenylate cyclase 1 [K08041; EC 4.6.1.1]
  CALR (136155671): calreticulin [K08057]
  CXCL8 (136152981): interleukin 8 [K10030]
  TLR2 (136145957): (RefSeq) toll-like receptor 2 [K10159]
  TLR4 (136176610): toll-like receptor 4 [K10160]
  TLR9 (136167808): toll-like receptor 9 [K10161]
  TLR6 (136148013): toll-like receptor 6 [K10169]
  CCL5 (136149712): C-C motif chemokine 5 [K12499]
  NOS2 (136149257): nitric-oxide synthase, inducible [K13241; EC 1.14.13.39]
  TGFB1 (136161363): transforming growth factor beta-1 [K13375]
  TGFB2 (136169988): transforming growth factor beta-2 [K13376]
  TGFB3 (136171685): transforming growth factor beta-3 [K13377]
  136149255: C-C motif chemokine 2 [K14624]
